MapMan bin: RNA processing > RNA surveillance > exosome complex > associated co-factor activities > SUPERKILLER (SKI) regulation complex > component SKI8/VIP3
Species: Setaria viridis
Database: MapMan bin assignment (PLAZA 5.0)
Identifier: 16.4.1.2.6.3
Parent bin: RNA processing > RNA surveillance > exosome complex > associated co-factor activities > SUPERKILLER (SKI) regulation complex

Genes assigned to this bin (1):
- LOC117833781 (WD repeat-containing protein VIP3)
